Organism: Oceanicola granulosus HTCC2516. Proteins placed by automatic annotation (unreviewed entries).

Sub-pathway: glutaryl-CoA from L-lysine
Step 6 of 6: dihydrolipoyllysine-residue succinyltransferase (EC 2.3.1.61). Genes: OG2516_08147 (Q2CI25)
  N(6)-[(R)-dihydrolipoyl]-L-lysyl-[protein] + succinyl-CoA = N(6)-[(R)-S(8)-succinyldihydrolipoyl]-L-lysyl-[protein] + CoA [RHEA:15213]

Pathway: L-lysine degradation via saccharopine pathway (amino-acid degradation) in Oceanicola granulosus HTCC2516.
